UMP biosynthesis via salvage pathway in Hondaea fermentalgiana

Class: Pyrimidine metabolism. Proteins placed by automatic annotation (unreviewed entries).

Sub-pathway: UMP from uridine
Step 1 of 1: uridine/cytidine kinase (EC 2.7.1.48). Genes: FCC1311_004592 (A0A2R5G874)
  uridine + ATP = UMP + ADP + H(+) [RHEA:16825]
  cytidine + ATP = CMP + ADP + H(+) [RHEA:24674]
